Dimethylallyl diphosphate biosynthesis in Elsinoe batatas

Class: Isoprenoid biosynthesis. Proteins placed by automatic annotation (unreviewed entries).

Sub-pathway: dimethylallyl diphosphate from isopentenyl diphosphate
Step 1 of 1: isopentenyl-diphosphate Delta-isomerase (EC 5.3.3.2). Genes: KVT40_003776 (A0A8K0L493)
  isopentenyl diphosphate = dimethylallyl diphosphate [RHEA:23284]
